# Efferocytosis - Devosia salina
KEGG pathway dsal04148
Organism: Devosia salina (Prokaryotes > Bacteria > Alphaproteobacteria > Devosia)
The steps and any description are KEGG's general ones. This genome's genes are matched to them by orthology.
Class: Cellular Processes > Transport and catabolism

## Genes
* rocF (K1X15_06560): arginase [K01476; EC 3.5.3.1]
* K1X15_09430: hypothetical protein [K01581; EC 4.1.1.17]
* petA (K1X15_14450): ubiquinol-cytochrome c reductase iron-sulfur subunit [K00411; EC 7.1.1.8]
